A KEGG organism pathway
Organism: Polyodon spathula (Mississippi paddlefish) (Eukaryotes > Animals > Fishes > other Actinopterygii)
The steps and any description are KEGG's general ones. This genome's genes are matched to them by orthology.

Reaction sequence 1:
1) Cholesterol => 20alpha-Hydroxycholesterol. Cholesterol + Oxygen + 2 H+ + 2 Reduced adrenal ferredoxin <=> 20alpha-Hydroxycholesterol + H2O + 2 Oxidized adrenal ferredoxin (R01454, EC 1.14.15.6). Catalysed by cholesterol monooxygenase (side-chain-cleaving): 121298788.
2) 20alpha-Hydroxycholesterol => 20alpha,22beta-Dihydroxycholesterol. 20alpha-Hydroxycholesterol + Oxygen + 2 Reduced adrenal ferredoxin + 2 H+ <=> 20alpha,22beta-Dihydroxycholesterol + H2O + 2 Oxidized adrenal ferredoxin (R04854, EC 1.14.15.6). Catalysed by cholesterol monooxygenase (side-chain-cleaving): 121298788.
3) From the substrate of step 1: Cholesterol => 22(R)-Hydroxycholesterol. Cholesterol + Oxygen + 2 Reduced adrenal ferredoxin + 2 H+ <=> 22(R)-Hydroxycholesterol + H2O + 2 Oxidized adrenal ferredoxin (R02723, EC 1.14.15.6). Catalysed by cholesterol monooxygenase (side-chain-cleaving): 121298788.
4) 22(R)-Hydroxycholesterol => 20alpha,22beta-Dihydroxycholesterol. 22(R)-Hydroxycholesterol + Oxygen + 2 Reduced adrenal ferredoxin + 2 H+ <=> 20alpha,22beta-Dihydroxycholesterol + H2O + 2 Oxidized adrenal ferredoxin (R04855, EC 1.14.15.6). Catalysed by cholesterol monooxygenase (side-chain-cleaving): 121298788.
5) 20alpha,22beta-Dihydroxycholesterol => Pregnenolone. 20alpha,22beta-Dihydroxycholesterol + Oxygen + 2 Reduced adrenal ferredoxin + 2 H+ <=> 4-Methylpentanal + Pregnenolone + 2 H2O + 2 Oxidized adrenal ferredoxin (R03933, EC 1.14.15.6). Catalysed by cholesterol monooxygenase (side-chain-cleaving): 121298788.
6) Pregnenolone <=> Progesterone. Pregnenolone + NAD+ <=> Progesterone + NADH + H+ (R02216, EC 1.1.1.145, 5.3.3.1). Catalysed by 3beta-hydroxy-Delta5-steroid dehydrogenase / steroid Delta-isomerase: hsd3b1 (121320746).

Reaction sequence 2:
1) Pregnenolone => 17alpha-Hydroxypregnenolone. Pregnenolone + [Reduced NADPH---hemoprotein reductase] + Oxygen <=> 17alpha-Hydroxypregnenolone + [Oxidized NADPH---hemoprotein reductase] + H2O (R03783, EC 1.14.14.19). Catalysed by steroid 17alpha-monooxygenase / 17alpha-hydroxyprogesterone deacetylase: 121326245, cyp17a1 (121321480).
2) 17alpha-Hydroxypregnenolone => Dehydroepiandrosterone. 17alpha-Hydroxypregnenolone + [Reduced NADPH---hemoprotein reductase] + Oxygen <=> Dehydroepiandrosterone + Acetate + [Oxidized NADPH---hemoprotein reductase] + H2O (R08517, EC 1.14.14.32). Catalysed by steroid 17alpha-monooxygenase / 17alpha-hydroxyprogesterone deacetylase: 121326245, cyp17a1.
3) Dehydroepiandrosterone => Androstenedione. Dehydroepiandrosterone + NAD+ <=> Androstenedione + NADH + H+ (R01837, EC 1.1.1.145, 5.3.3.1). Catalysed by 3beta-hydroxy-Delta5-steroid dehydrogenase / steroid Delta-isomerase: hsd3b1.
4) Androstenedione => 19-Hydroxyandrost-4-ene-3,17-dione. Androstenedione + [Reduced NADPH---hemoprotein reductase] + Oxygen <=> 19-Hydroxyandrost-4-ene-3,17-dione + [Oxidized NADPH---hemoprotein reductase] + H2O (R01840, EC 1.14.14.14). Catalysed by aromatase: 121294903, 121299384.
5) 19-Hydroxyandrost-4-ene-3,17-dione => 19-Oxoandrost-4-ene-3,17-dione. 19-Hydroxyandrost-4-ene-3,17-dione + [Reduced NADPH---hemoprotein reductase] + Oxygen <=> 19-Oxoandrost-4-ene-3,17-dione + [Oxidized NADPH---hemoprotein reductase] + 2 H2O (R04759, EC 1.14.14.14). Catalysed by aromatase: 121294903, 121299384.
6) 19-Oxoandrost-4-ene-3,17-dione => Estrone. 19-Oxoandrost-4-ene-3,17-dione + Oxygen + [Reduced NADPH---hemoprotein reductase] <=> Estrone + Formate + [Oxidized NADPH---hemoprotein reductase] + H2O (R02351, EC 1.14.14.14). Catalysed by aromatase: 121294903, 121299384.

Reaction sequence 3:
1) Pregnenolone => 17alpha-Hydroxypregnenolone. Reaction R03783 (121326245, cyp17a1), as in step 1 of reaction sequence 2.
2) 17alpha-Hydroxypregnenolone => Dehydroepiandrosterone. Reaction R08517 (121326245, cyp17a1), as in step 2 of reaction sequence 2.
3) Dehydroepiandrosterone => Androstenedione. Reaction R01837 (hsd3b1), as in step 3 of reaction sequence 2.
4) Androstenedione <=> Testosterone. Testosterone + NAD+ <=> Androstenedione + NADH + H+ (R01836, EC 1.1.1.239). Catalysed by 17beta-estradiol 17-dehydrogenase / 3alpha(17beta)-hydroxysteroid dehydrogenase (NAD+): 121325854, 121325469; 17beta-estradiol 17-dehydrogenase / 3alpha(17beta)-hydroxysteroid dehydrogenase (NAD+) / 3-oxoacyl-[acyl-carrier protein] reductase alpha subunit: hsd17b8 (121298829). Alternatively: Testosterone + NADP+ <=> Androstenedione + NADPH + H+ (R01838, EC 1.1.1.64). Catalysed by testosterone 17beta-dehydrogenase (NADP+): hsd17b3 (121314969).
5) Testosterone => Dihydrotestosterone. Dihydrotestosterone + NADP+ <=> Testosterone + NADPH + H+ (R02497, EC 1.3.1.22). Catalysed by 3-oxo-5-alpha-steroid 4-dehydrogenase 1: srd5a1 (121314786); 3-oxo-5-alpha-steroid 4-dehydrogenase 2: 121317221; 3-oxo-5-alpha-steroid 4-dehydrogenase 3 / polyprenol reductase: srd5a3 (121320069).

Reaction sequence 4:
1) Progesterone => 17alpha-Hydroxyprogesterone. Progesterone + [Reduced NADPH---hemoprotein reductase] + Oxygen <=> 17alpha-Hydroxyprogesterone + [Oxidized NADPH---hemoprotein reductase] + H2O (R02211, EC 1.14.14.19). Catalysed by steroid 17alpha-monooxygenase / 17alpha-hydroxyprogesterone deacetylase: 121326245, cyp17a1.
2) 17alpha-Hydroxyprogesterone => 11-Deoxycortisol. 17alpha-Hydroxyprogesterone + [Reduced NADPH---hemoprotein reductase] + Oxygen <=> 11-Deoxycortisol + [Oxidized NADPH---hemoprotein reductase] + H2O (R03326, EC 1.14.14.16). Catalysed by steroid 21-monooxygenase: cyp21a2 (121299051).
3) 11-Deoxycortisol => Cortisol. 11-Deoxycortisol + 2 Reduced ferredoxin + Oxygen + 2 H+ <=> Cortisol + 2 Oxidized ferredoxin + H2O (R02843, EC 1.14.15.4). Catalysed by steroid 11beta-monooxygenase: 121306922.
4) Cortisol => Cortisone. Cortisol + NAD+ <=> Cortisone + NADH + H+ (R02834, EC 1.1.1.-). Catalysed by corticosteroid 11-beta-dehydrogenase isozyme 2: 121296730, hsd11b2 (121325157). Alternatively: Cortisol + NADP+ <=> Cortisone + NADPH + H+ (R02836, EC 1.1.1.146). Catalysed by corticosteroid 11-beta-dehydrogenase isozyme 1: 121300663, 121309572.

Reaction sequence 5 (genes listed for only part of it):
1) Pregnenolone => 17alpha-Hydroxypregnenolone. Reaction R03783 (121326245, cyp17a1), as in step 1 of reaction sequence 2.
2) 17alpha-Hydroxypregnenolone <=> 17alpha-Hydroxyprogesterone. 17alpha-Hydroxypregnenolone + NAD+ <=> 17alpha-Hydroxyprogesterone + NADH + H+ (R03327, EC 1.1.1.145, 5.3.3.1). Catalysed by 3beta-hydroxy-Delta5-steroid dehydrogenase / steroid Delta-isomerase: hsd3b1.
3) 17alpha-Hydroxyprogesterone => 5alpha-Pregnan-17alpha-ol-3,20-dione. 5alpha-Pregnan-17alpha-ol-3,20-dione + NADP+ <=> 17alpha-Hydroxyprogesterone + NADPH + H+ (R13215, EC 1.3.1.22). Catalysed by 3-oxo-5-alpha-steroid 4-dehydrogenase 1: srd5a1.
4) 5alpha-Pregnan-17alpha-ol-3,20-dione => 5alpha-Pregnane-3alpha,17alpha-diol-20-one. Reaction R13216 or R13217. No gene is listed for this step.
5) 5alpha-Pregnane-3alpha,17alpha-diol-20-one => Androsterone. 5alpha-Pregnane-3alpha,17alpha-diol-20-one + [Reduced NADPH---hemoprotein reductase] + Oxygen <=> Androsterone + Acetate + [Oxidized NADPH---hemoprotein reductase] + H2O (R13218, EC 1.14.14.32). Catalysed by steroid 17alpha-monooxygenase / 17alpha-hydroxyprogesterone deacetylase: 121326245, cyp17a1.
6) Androsterone => Androstan-3alpha,17beta-diol. Androsterone + NADPH + H+ <=> Androstan-3alpha,17beta-diol + NADP+ (R13219, EC 1.1.1.64). Catalysed by testosterone 17beta-dehydrogenase (NADP+): hsd17b3.
7) Androstan-3alpha,17beta-diol => Dihydrotestosterone. Reaction R04330 or R08963. No gene is listed for this step.

Reaction sequence 6 (genes listed for only part of it):
1) Progesterone => 11-Deoxycorticosterone. Progesterone + [Reduced NADPH---hemoprotein reductase] + Oxygen <=> 11-Deoxycorticosterone + [Oxidized NADPH---hemoprotein reductase] + H2O (R02213, EC 1.14.14.16). Catalysed by steroid 21-monooxygenase: cyp21a2.
2) 11-Deoxycorticosterone => Corticosterone. 11-Deoxycorticosterone + 2 Reduced ferredoxin + Oxygen + 2 H+ <=> Corticosterone + 2 Oxidized ferredoxin + H2O (R03851, EC 1.14.15.4). Catalysed by steroid 11beta-monooxygenase: 121306922.
3) Corticosterone => 18-Hydroxycorticosterone. Reaction R03262. No gene is listed for this step.
4) 18-Hydroxycorticosterone => Aldosterone. Reaction R03263. No gene is listed for this step.

Further reactions:
* Pregnenolone => 21-Hydroxypregnenolone. Pregnenolone + [Reduced NADPH---hemoprotein reductase] + Oxygen <=> 21-Hydroxypregnenolone + [Oxidized NADPH---hemoprotein reductase] + H2O (R03784, EC 1.14.14.16). Catalysed by steroid 21-monooxygenase: cyp21a2.
* 21-Hydroxypregnenolone => 11-Deoxycorticosterone. 21-Hydroxypregnenolone + NAD+ <=> 11-Deoxycorticosterone + NADH + H+ (R04163, EC 1.1.1.145, 5.3.3.1). Catalysed by 3beta-hydroxy-Delta5-steroid dehydrogenase / steroid Delta-isomerase: hsd3b1.
* 11-Deoxycorticosterone => 5alpha-Dihydrodeoxycorticosterone. 11-Deoxycorticosterone + NADPH + H+ <=> 5alpha-Dihydrodeoxycorticosterone + NADP+ (R08954, EC 1.3.1.22). Catalysed by 3-oxo-5-alpha-steroid 4-dehydrogenase 1: srd5a1; 3-oxo-5-alpha-steroid 4-dehydrogenase 2: 121317221; 3-oxo-5-alpha-steroid 4-dehydrogenase 3 / polyprenol reductase: srd5a3.
* Pregnenolone => 3beta-Hydroxypregn-5-en-20-one sulfate. Pregnenolone + Sulfate <=> 3beta-Hydroxypregn-5-en-20-one sulfate + H2O (R08942, EC 3.1.6.2). Catalysed by steryl-sulfatase: 121327952.
* Pregnenolone => 7alpha-Hydroxypregnenolone. Pregnenolone + NADPH + H+ + Oxygen <=> 7alpha-Hydroxypregnenolone + NADP+ + H2O (R08943, EC 1.14.14.29). Catalysed by 25/26-hydroxycholesterol 7alpha-hydroxylase: 121313380.
* Pregnenolone => 3beta-Hydroxypregn-5-en-20-one sulfate. Pregnenolone + 3'-Phosphoadenylyl sulfate <=> 3beta-Hydroxypregn-5-en-20-one sulfate + Adenosine 3',5'-bisphosphate (R08978, EC 2.8.2.2). Catalysed by alcohol sulfotransferase: 121296016, 121296046, 121299250.
* 17alpha-Hydroxypregnenolone => 17alpha,21-Dihydroxypregnenolone. 17alpha-Hydroxypregnenolone + [Reduced NADPH---hemoprotein reductase] + Oxygen <=> 17alpha,21-Dihydroxypregnenolone + [Oxidized NADPH---hemoprotein reductase] + H2O (R04675, EC 1.14.14.16). Catalysed by steroid 21-monooxygenase: cyp21a2.
* 17alpha,21-Dihydroxypregnenolone => 11-Deoxycortisol. 11-Deoxycortisol + H+ + NADH <=> 17alpha,21-Dihydroxypregnenolone + NAD+ (R04849, EC 1.1.1.145, 5.3.3.1). Catalysed by 3beta-hydroxy-Delta5-steroid dehydrogenase / steroid Delta-isomerase: hsd3b1.
* 17alpha,21-Dihydroxypregnenolone => 11beta,17alpha,21-Trihydroxypregnenolone. 17alpha,21-Dihydroxypregnenolone + 2 Reduced ferredoxin + Oxygen + 2 H+ <=> 11beta,17alpha,21-Trihydroxypregnenolone + 2 Oxidized ferredoxin + H2O (R04850, EC 1.14.15.4). Catalysed by steroid 11beta-monooxygenase: 121306922.
* 11beta,17alpha,21-Trihydroxypregnenolone => Cortisol. Cortisol + H+ + NADH <=> 11beta,17alpha,21-Trihydroxypregnenolone + NAD+ (R02840, EC 1.1.1.145, 5.3.3.1). Catalysed by 3beta-hydroxy-Delta5-steroid dehydrogenase / steroid Delta-isomerase: hsd3b1.
* Cortisol => Dihydrocortisol. Dihydrocortisol + NADP+ <=> Cortisol + NADPH + H+ (R02841, EC 1.3.1.3). Catalysed by 3-oxo-5-beta-steroid 4-dehydrogenase: 121318520, 121319578.
* 11beta-Hydroxyandrost-4-ene-3,17-dione => Adrenosterone. 11beta-Hydroxyandrost-4-ene-3,17-dione + NADP+ <=> Adrenosterone + NADPH + H+ (R04758, EC 1.1.1.146). Catalysed by corticosteroid 11-beta-dehydrogenase isozyme 1: 121300663, 121309572.
* 11beta-Hydroxyandrost-4-ene-3,17-dione => 11beta,17beta-Dihydroxy-4-androsten-3-one. 11beta,17beta-Dihydroxy-4-androsten-3-one + NAD+ <=> 11beta-Hydroxyandrost-4-ene-3,17-dione + NADH + H+ (R08945, EC 1.1.1.62). Catalysed by 17beta-estradiol 17-dehydrogenase: hsd17b1 (121301779); 17beta-estradiol 17-dehydrogenase / very-long-chain 3-oxoacyl-CoA reductase: 121294460, 121329764, hsd20b2 (121305577); 17beta-estradiol 17-dehydrogenase / 3alpha(17beta)-hydroxysteroid dehydrogenase (NAD+): 121325854, 121325469; 17beta-estradiol 17-dehydrogenase / 3alpha(17beta)-hydroxysteroid dehydrogenase (NAD+) / 3-oxoacyl-[acyl-carrier protein] reductase alpha subunit: hsd17b8; 17beta-estradiol 17-dehydrogenase / 3beta-hydroxysteroid 3-dehydrogenase: 121327382.
* 11beta-Hydroxyandrost-4-ene-3,17-dione => 11beta,17beta-Dihydroxy-4-androsten-3-one. 11beta,17beta-Dihydroxy-4-androsten-3-one + NADP+ <=> 11beta-Hydroxyandrost-4-ene-3,17-dione + NADPH + H+ (R08980, EC 1.1.1.62). Catalysed by 17beta-estradiol 17-dehydrogenase: hsd17b1; 17beta-estradiol 17-dehydrogenase / very-long-chain 3-oxoacyl-CoA reductase: 121294460, 121329764, hsd20b2; 17beta-estradiol 17-dehydrogenase / 3alpha(17beta)-hydroxysteroid dehydrogenase (NAD+): 121325854, 121325469; 17beta-estradiol 17-dehydrogenase / 3alpha(17beta)-hydroxysteroid dehydrogenase (NAD+) / 3-oxoacyl-[acyl-carrier protein] reductase alpha subunit: hsd17b8; 17beta-estradiol 17-dehydrogenase / 3beta-hydroxysteroid 3-dehydrogenase: 121327382.
* 17alpha-Hydroxyprogesterone => 21-Deoxycortisol. 17alpha-Hydroxyprogesterone + 2 Reduced ferredoxin + Oxygen + 2 H+ <=> 21-Deoxycortisol + 2 Oxidized ferredoxin + H2O (R03329, EC 1.14.15.4). Catalysed by steroid 11beta-monooxygenase: 121306922.
* 21-Deoxycortisol => Cortisol. 21-Deoxycortisol + [Reduced NADPH---hemoprotein reductase] + Oxygen <=> Cortisol + [Oxidized NADPH---hemoprotein reductase] + H2O (R02838, EC 1.14.14.16). Catalysed by steroid 21-monooxygenase: cyp21a2.
* 21-Deoxycortisol => 11beta-Hydroxyandrost-4-ene-3,17-dione. 21-Deoxycortisol + [Reduced NADPH---hemoprotein reductase] + Oxygen <=> 11beta-Hydroxyandrost-4-ene-3,17-dione + Acetate + [Oxidized NADPH---hemoprotein reductase] + H2O (R13460, EC 1.14.14.32). Catalysed by steroid 17alpha-monooxygenase / 17alpha-hydroxyprogesterone deacetylase: 121326245, cyp17a1.
* 17alpha-Hydroxyprogesterone => Androstenedione. 17alpha-Hydroxyprogesterone + [Reduced NADPH---hemoprotein reductase] + Oxygen <=> Androstenedione + Acetate + [Oxidized NADPH---hemoprotein reductase] + H2O (R08518, EC 1.14.14.32). Catalysed by steroid 17alpha-monooxygenase / 17alpha-hydroxyprogesterone deacetylase: 121326245, cyp17a1.
* Androstenedione => 5beta-Androstane-3,17-dione. 5beta-Androstane-3,17-dione + NADP+ <=> H+ + NADPH + Androstenedione (R01835, EC 1.3.1.3). Catalysed by 3-oxo-5-beta-steroid 4-dehydrogenase: 121318520, 121319578.
* Etiocholanolone => Etiocholan-3alpha-ol-17-one 3-glucuronide. Etiocholanolone + UDP-glucuronate <=> Etiocholan-3alpha-ol-17-one 3-glucuronide + UDP (R04352, EC 2.4.1.17). Catalysed by glucuronosyltransferase: 121322356, 121303270, 121323076, 121310710, 121329293, 121311957, 121319346, 121305567.
* Androstenedione => 11beta-Hydroxyandrost-4-ene-3,17-dione. 2 Reduced adrenal ferredoxin + Androstenedione + Oxygen + 2 H+ <=> 11beta-Hydroxyandrost-4-ene-3,17-dione + 2 Oxidized adrenal ferredoxin + H2O (R02725, EC 1.14.15.4). Catalysed by steroid 11beta-monooxygenase: 121306922.
* Androstenedione => 5alpha-Androstane-3,17-dione. 5alpha-Androstane-3,17-dione + NADP+ <=> Androstenedione + NADPH + H+ (R10242, EC 1.3.1.22). Catalysed by 3-oxo-5-alpha-steroid 4-dehydrogenase 1: srd5a1; 3-oxo-5-alpha-steroid 4-dehydrogenase 2: 121317221; 3-oxo-5-alpha-steroid 4-dehydrogenase 3 / polyprenol reductase: srd5a3.
* Androsterone => Androsterone glucuronide. Androsterone + UDP-glucuronate <=> Androsterone glucuronide + UDP (R02478, EC 2.4.1.17). Catalysed by glucuronosyltransferase: 121322356, 121303270, 121323076, 121310710, 121329293, 121311957, 121319346, 121305567.
* 5alpha-Androstane-3,17-dione => Dihydrotestosterone. 5alpha-Androstane-3,17-dione + NADPH + H+ <=> Dihydrotestosterone + NADP+ (R13220, EC 1.1.1.64). Catalysed by testosterone 17beta-dehydrogenase (NADP+): hsd17b3.
* Cholesterol => Cholesterol sulfate. Cholesterol + Sulfate <=> Cholesterol sulfate + H2O (R08941, EC 3.1.6.2). Catalysed by steryl-sulfatase: 121327952.
* Cholesterol => Cholesterol sulfate. Cholesterol + 3'-Phosphoadenylyl sulfate <=> Cholesterol sulfate + Adenosine 3',5'-bisphosphate (R08977, EC 2.8.2.2). Catalysed by alcohol sulfotransferase: 121296016, 121296046, 121299250.
* 20alpha-Hydroxycholesterol => 17alpha,20alpha-Dihydroxycholesterol. 20alpha-Hydroxycholesterol + [Reduced NADPH---hemoprotein reductase] + Oxygen <=> 17alpha,20alpha-Dihydroxycholesterol + [Oxidized NADPH---hemoprotein reductase] + H2O (R04853, EC 1.14.14.19). Catalysed by steroid 17alpha-monooxygenase / 17alpha-hydroxyprogesterone deacetylase: 121326245, cyp17a1.
* 17alpha,20alpha-Dihydroxycholesterol => 4-Methylpentanal + 17alpha-Hydroxypregnenolone. 17alpha,20alpha-Dihydroxycholesterol + 2 Oxygen + 4 H+ + 4 Reduced adrenal ferredoxin <=> 17alpha-Hydroxypregnenolone + 4-Methylpentanal + 3 H2O + 4 Oxidized adrenal ferredoxin (R04676, EC 1.14.15.6). Catalysed by cholesterol monooxygenase (side-chain-cleaving): 121298788.
* Progesterone => 5alpha-Pregnane-3,20-dione. 5alpha-Pregnane-3,20-dione + NADP+ <=> Progesterone + NADPH + H+ (R02208, EC 1.3.1.22). Catalysed by 3-oxo-5-alpha-steroid 4-dehydrogenase 1: srd5a1; 3-oxo-5-alpha-steroid 4-dehydrogenase 2: 121317221; 3-oxo-5-alpha-steroid 4-dehydrogenase 3 / polyprenol reductase: srd5a3.
* Allopregnanolone => 5alpha-Pregnane-3alpha,17alpha-diol-20-one. Allopregnanolone + [Reduced NADPH---hemoprotein reductase] + Oxygen <=> 5alpha-Pregnane-3alpha,17alpha-diol-20-one + [Oxidized NADPH---hemoprotein reductase] + H2O (R13213, EC 1.14.14.19). Catalysed by steroid 17alpha-monooxygenase / 17alpha-hydroxyprogesterone deacetylase: 121326245, cyp17a1.
* 5alpha-Pregnane-3,20-dione => 5alpha-Pregnan-17alpha-ol-3,20-dione. 5alpha-Pregnane-3,20-dione + [Reduced NADPH---hemoprotein reductase] + Oxygen <=> 5alpha-Pregnan-17alpha-ol-3,20-dione + [Oxidized NADPH---hemoprotein reductase] + H2O (R13212, EC 1.14.14.19). Catalysed by steroid 17alpha-monooxygenase / 17alpha-hydroxyprogesterone deacetylase: 121326245, cyp17a1.
* Progesterone <=> 5beta-Pregnane-3,20-dione. 5beta-Pregnane-3,20-dione + Acceptor <=> Progesterone + Reduced acceptor (R02215, EC 1.3.99.6). Catalysed by 3-oxo-5-beta-steroid 4-dehydrogenase: 121318520, 121319578.
* Progesterone => 11beta-Hydroxyprogesterone. Progesterone + 2 Reduced ferredoxin + Oxygen + 2 H+ <=> 11beta-Hydroxyprogesterone + 2 Oxidized ferredoxin + H2O (R02218, EC 1.14.15.4). Catalysed by steroid 11beta-monooxygenase: 121306922.
* 11beta-Hydroxyprogesterone => Corticosterone. 11beta-Hydroxyprogesterone + [Reduced NADPH---hemoprotein reductase] + Oxygen <=> Corticosterone + [Oxidized NADPH---hemoprotein reductase] + H2O (R03849, EC 1.14.14.16). Catalysed by steroid 21-monooxygenase: cyp21a2.
* Corticosterone => 11-Dehydrocorticosterone. Corticosterone + NAD+ <=> 11-Dehydrocorticosterone + NADH + H+ (R03847, EC 1.1.1.-). Catalysed by corticosteroid 11-beta-dehydrogenase isozyme 2: 121296730, hsd11b2.
* Corticosterone => 11-Dehydrocorticosterone. Corticosterone + NADP+ <=> 11-Dehydrocorticosterone + NADPH + H+ (R03848, EC 1.1.1.146). Catalysed by corticosteroid 11-beta-dehydrogenase isozyme 1: 121300663, 121309572.
* 11beta-Hydroxyprogesterone => 21-Deoxycortisol. 21-Deoxycortisol + [Oxidized NADPH---hemoprotein reductase] + H2O <=> 11beta-Hydroxyprogesterone + [Reduced NADPH---hemoprotein reductase] + Oxygen (R04852, EC 1.14.14.19). Catalysed by steroid 17alpha-monooxygenase / 17alpha-hydroxyprogesterone deacetylase: 121326245, cyp17a1.
* Progesterone => 5beta-Pregnane-3,20-dione. Progesterone + NADPH + H+ <=> 5beta-Pregnane-3,20-dione + NADP+ (R02219, EC 1.3.1.3). Catalysed by 3-oxo-5-beta-steroid 4-dehydrogenase: 121318520, 121319578.
* Dehydroepiandrosterone => Dehydroepiandrosterone sulfate. 3'-Phosphoadenylyl sulfate + Dehydroepiandrosterone <=> Adenosine 3',5'-bisphosphate + Dehydroepiandrosterone sulfate (R03405, EC 2.8.2.2). Catalysed by alcohol sulfotransferase: 121296016, 121296046, 121299250.
* Dehydroepiandrosterone sulfate => Dehydroepiandrosterone. Dehydroepiandrosterone sulfate + H2O <=> Dehydroepiandrosterone + Sulfate (R03404, EC 3.1.6.2). Catalysed by steryl-sulfatase: 121327952.
* Androstenediol => Testosterone. Testosterone + H+ + NADH <=> Androstenediol + NAD+ (R02499, EC 1.1.1.145, 5.3.3.1). Catalysed by 3beta-hydroxy-Delta5-steroid dehydrogenase / steroid Delta-isomerase: hsd3b1.
* Testosterone => 5beta-Dihydrotestosterone. 5beta-Dihydrotestosterone + NADP+ <=> Testosterone + NADPH + H+ (R02498, EC 1.3.1.3). Catalysed by 3-oxo-5-beta-steroid 4-dehydrogenase: 121318520, 121319578.
* Testosterone => 19-Hydroxytestosterone. Testosterone + [Reduced NADPH---hemoprotein reductase] + Oxygen <=> 19-Hydroxytestosterone + [Oxidized NADPH---hemoprotein reductase] + H2O (R02501, EC 1.14.14.14). Catalysed by aromatase: 121294903, 121299384.
* 19-Hydroxytestosterone => 19-Oxotestosterone. 19-Hydroxytestosterone + [Reduced NADPH---hemoprotein reductase] + Oxygen <=> 19-Oxotestosterone + [Oxidized NADPH---hemoprotein reductase] + 2 H2O (R04761, EC 1.14.14.14). Catalysed by aromatase: 121294903, 121299384.
* 19-Oxotestosterone => Estradiol-17beta. 19-Oxotestosterone + Oxygen + [Reduced NADPH---hemoprotein reductase] <=> Estradiol-17beta + Formate + [Oxidized NADPH---hemoprotein reductase] + H2O (R03087, EC 1.14.14.14). Catalysed by aromatase: 121294903, 121299384.
* Estradiol-17beta <=> Estrone. Estradiol-17beta + NAD+ <=> Estrone + NADH + H+ (R02352, EC 1.1.1.62). Catalysed by 17beta-estradiol 17-dehydrogenase: hsd17b1; 17beta-estradiol 17-dehydrogenase / very-long-chain 3-oxoacyl-CoA reductase: 121294460, 121329764, hsd20b2; 17beta-estradiol 17-dehydrogenase / 3alpha(17beta)-hydroxysteroid dehydrogenase (NAD+): 121325854, 121325469; 17beta-estradiol 17-dehydrogenase / 3alpha(17beta)-hydroxysteroid dehydrogenase (NAD+) / 3-oxoacyl-[acyl-carrier protein] reductase alpha subunit: hsd17b8; 17beta-estradiol 17-dehydrogenase / 3beta-hydroxysteroid 3-dehydrogenase: 121327382.
* 2-Hydroxyestrone => 2-Methoxyestrone. 2-Hydroxyestrone + S-Adenosyl-L-methionine <=> 2-Methoxyestrone + S-Adenosyl-L-homocysteine (R04762, EC 2.1.1.6). Catalysed by catechol O-methyltransferase: 121297114, 121300277, tomt (121302651), 121324523, 121305526.
* 2-Methoxyestrone => 2-Methoxyestrone 3-glucuronide. 2-Methoxyestrone + UDP-glucuronate <=> 2-Methoxyestrone 3-glucuronide + UDP (R04353, EC 2.4.1.17). Catalysed by glucuronosyltransferase: 121322356, 121303270, 121323076, 121310710, 121329293, 121311957, 121319346, 121305567.
* Estrone => 16alpha-Hydroxyestrone. Estrone + H+ + Oxygen + NADPH <=> 16alpha-Hydroxyestrone + NADP+ + H2O (R02356, EC 1.14.14.1). Catalysed by cytochrome P450 family 3 subfamily A: 121301050, 121320988, 121330840.
* Estrone => Estrone glucuronide. Estrone + UDP-glucuronate <=> Estrone glucuronide + UDP (R02358, EC 2.4.1.17). Catalysed by glucuronosyltransferase: 121322356, 121303270, 121323076, 121310710, 121329293, 121311957, 121319346, 121305567.
* Estradiol-17beta <=> Estrone. Estradiol-17beta + NADP+ <=> Estrone + NADPH + H+ (R02353, EC 1.1.1.62). Catalysed by 17beta-estradiol 17-dehydrogenase: hsd17b1; 17beta-estradiol 17-dehydrogenase / very-long-chain 3-oxoacyl-CoA reductase: 121294460, 121329764, hsd20b2; 17beta-estradiol 17-dehydrogenase / 3alpha(17beta)-hydroxysteroid dehydrogenase (NAD+): 121325854, 121325469; 17beta-estradiol 17-dehydrogenase / 3alpha(17beta)-hydroxysteroid dehydrogenase (NAD+) / 3-oxoacyl-[acyl-carrier protein] reductase alpha subunit: hsd17b8; 17beta-estradiol 17-dehydrogenase / 3beta-hydroxysteroid 3-dehydrogenase: 121327382.
* Estradiol-17beta => 2-Hydroxyestradiol. Estradiol-17beta + H+ + Oxygen + NADH <=> 2-Hydroxyestradiol + NAD+ + H2O (R03088, EC 1.14.14.1). Catalysed by cytochrome P450 family 1 subfamily B1: cyp1b1 (121315656), 121316728.
* 2-Hydroxyestradiol => 2-Methoxy-17beta-estradiol. 2-Hydroxyestradiol + S-Adenosyl-L-methionine <=> 2-Methoxy-17beta-estradiol + S-Adenosyl-L-homocysteine (R04764, EC 2.1.1.6). Catalysed by catechol O-methyltransferase: 121297114, 121300277, tomt, 121324523, 121305526.
* 2-Methoxy-17beta-estradiol => 2-Methoxy-estradiol-17beta 3-glucuronide. 2-Methoxy-17beta-estradiol + UDP-glucuronate <=> 2-Methoxy-estradiol-17beta 3-glucuronide + UDP (R04354, EC 2.4.1.17). Catalysed by glucuronosyltransferase: 121322356, 121303270, 121323076, 121310710, 121329293, 121311957, 121319346, 121305567.
* Estriol <=> 16alpha-Hydroxyestrone. Estriol + NAD+ <=> 16alpha-Hydroxyestrone + NADH + H+ (R04681, EC 1.1.1.62). Catalysed by 17beta-estradiol 17-dehydrogenase: hsd17b1; 17beta-estradiol 17-dehydrogenase / very-long-chain 3-oxoacyl-CoA reductase: 121294460, 121329764, hsd20b2; 17beta-estradiol 17-dehydrogenase / 3alpha(17beta)-hydroxysteroid dehydrogenase (NAD+): 121325854, 121325469; 17beta-estradiol 17-dehydrogenase / 3alpha(17beta)-hydroxysteroid dehydrogenase (NAD+) / 3-oxoacyl-[acyl-carrier protein] reductase alpha subunit: hsd17b8; 17beta-estradiol 17-dehydrogenase / 3beta-hydroxysteroid 3-dehydrogenase: 121327382.
* Estriol <=> 16alpha-Hydroxyestrone. Estriol + NADP+ <=> 16alpha-Hydroxyestrone + NADPH + H+ (R04682, EC 1.1.1.62). Catalysed by 17beta-estradiol 17-dehydrogenase: hsd17b1; 17beta-estradiol 17-dehydrogenase / very-long-chain 3-oxoacyl-CoA reductase: 121294460, 121329764, hsd20b2; 17beta-estradiol 17-dehydrogenase / 3alpha(17beta)-hydroxysteroid dehydrogenase (NAD+): 121325854, 121325469; 17beta-estradiol 17-dehydrogenase / 3alpha(17beta)-hydroxysteroid dehydrogenase (NAD+) / 3-oxoacyl-[acyl-carrier protein] reductase alpha subunit: hsd17b8; 17beta-estradiol 17-dehydrogenase / 3beta-hydroxysteroid 3-dehydrogenase: 121327382.
* Estriol => 16-Glucuronide-estriol. UDP-glucuronate + Estriol <=> UDP + 16-Glucuronide-estriol (R04683, EC 2.4.1.17). Catalysed by glucuronosyltransferase: 121322356, 121303270, 121323076, 121310710, 121329293, 121311957, 121319346, 121305567.
* Estradiol-17beta => 2-Hydroxyestradiol. Estradiol-17beta + H+ + Oxygen + NADPH <=> 2-Hydroxyestradiol + NADP+ + H2O (R03090, EC 1.14.14.1). Catalysed by cytochrome P450 family 1 subfamily B1: cyp1b1, 121316728.
* Estradiol-17beta => Estradiol-17beta 3-glucuronide. Estradiol-17beta + UDP-glucuronate <=> Estradiol-17beta 3-glucuronide + UDP (R03091, EC 2.4.1.17). Catalysed by glucuronosyltransferase: 121322356, 121303270, 121323076, 121310710, 121329293, 121311957, 121319346, 121305567.
* Testosterone => Testosterone glucuronide. Testosterone + UDP-glucuronate <=> Testosterone glucuronide + UDP (R02502, EC 2.4.1.17). Catalysed by glucuronosyltransferase: 121322356, 121303270, 121323076, 121310710, 121329293, 121311957, 121319346, 121305567.
* Dehydroepiandrosterone <=> 16alpha-Hydroxydehydroepiandrosterone. Dehydroepiandrosterone + H+ + Oxygen + NADPH <=> 16alpha-Hydroxydehydroepiandrosterone + NADP+ + H2O (R03408, EC 1.14.14.1). Catalysed by cytochrome P450 family 3 subfamily A: 121301050, 121320988, 121330840.
* 16alpha-Hydroxydehydroepiandrosterone => 16alpha-Hydroxyandrost-4-ene-3,17-dione. 16alpha-Hydroxyandrost-4-ene-3,17-dione + H+ + NADH <=> 16alpha-Hydroxydehydroepiandrosterone + NAD+ (R04678, EC 1.1.1.145, 5.3.3.1). Catalysed by 3beta-hydroxy-Delta5-steroid dehydrogenase / steroid Delta-isomerase: hsd3b1.
* Dehydroepiandrosterone => 7alpha-Hydroxydehydroepiandrosterone. Dehydroepiandrosterone + Oxygen + [Reduced NADPH---hemoprotein reductase] <=> 7alpha-Hydroxydehydroepiandrosterone + [Oxidized NADPH---hemoprotein reductase] + H2O (R08961, EC 1.14.14.23). Catalysed by cholesterol 7alpha-monooxygenase: 121309455, 121313448, 121313830.
* Aldosterone => 11beta,21-Dihydroxy-3,20-oxo-5beta-pregnan-18-al. 11beta,21-Dihydroxy-3,20-oxo-5beta-pregnan-18-al + NADP+ <=> Aldosterone + NADPH + H+ (R03713, EC 1.3.1.3). Catalysed by 3-oxo-5-beta-steroid 4-dehydrogenase: 121318520, 121319578.
* Cortisone => 17alpha,21-Dihydroxy-5beta-pregnane-3,11,20-trione. 17alpha,21-Dihydroxy-5beta-pregnane-3,11,20-trione + NADP+ <=> Cortisone + NADPH + H+ (R02893, EC 1.3.1.3). Catalysed by 3-oxo-5-beta-steroid 4-dehydrogenase: 121318520, 121319578.
* Tetrahydrocorticosterone => 3alpha,21-Dihydroxy-5beta-pregnane-11,20-dione. Tetrahydrocorticosterone + NADP+ <=> 3alpha,21-Dihydroxy-5beta-pregnane-11,20-dione + NADPH + H+ (R04840, EC 1.1.1.146). Catalysed by corticosteroid 11-beta-dehydrogenase isozyme 1: 121300663, 121309572.

Other genes on the map:
* dhrs11a (121308431): dehydrogenase/reductase SDR family member 11a isoform X1 [K22970; EC 1.1.1.62, 1.1.1.270]

Compounds on the reference map, across all species:
Cholesterol; Androstenedione; Progesterone; Estrone; Androsterone; Testosterone; 5alpha-Androstane-3,17-dione; Cortisol; Cortisone; Estradiol-17beta; 18-Hydroxycorticosterone; 17alpha-Hydroxyprogesterone; Dehydroepiandrosterone; Aldosterone; Pregnenolone; Corticosterone; 4-Methylpentanal; Estradiol-17alpha; Estrone 3-sulfate; 11-Deoxycorticosterone; 5alpha-Pregnane-3,20-dione; 11alpha-Hydroxyprogesterone; 5beta-Androstane-3,17-dione; Androstan-3alpha,17beta-diol; Dihydrotestosterone; 6beta-Hydroxy-17beta-estradiol; 20alpha-Hydroxy-4-pregnen-3-one; Androstenediol; Etiocholanolone; 17alpha,20alpha-Dihydroxypregn-4-en-3-one; Dehydroepiandrosterone sulfate; Testololactone; 17alpha-Hydroxypregnenolone; 16alpha-Hydroxydehydroepiandrosterone; 16alpha-Hydroxyandrost-4-ene-3,17-dione; Estriol; 11beta-Hydroxyandrost-4-ene-3,17-dione; Adrenosterone; 19-Hydroxyandrost-4-ene-3,17-dione; 7alpha-Hydroxytestosterone; 5beta-Dihydrotestosterone; 19-Hydroxytestosterone; 19-Oxotestosterone; 7alpha-Hydroxyandrost-4-ene-3,17-dione; 19-Oxoandrost-4-ene-3,17-dione; 2-Hydroxyestrone; 2-Methoxyestrone; 16alpha-Hydroxyestrone; 2-Hydroxyestradiol; 2-Methoxy-17beta-estradiol; 17alpha,21-Dihydroxy-5beta-pregnane-3,11,20-trione; Tetrahydrocortisone; Dihydrocortisol; Urocortisol; 11beta,21-Dihydroxy-3,20-oxo-5beta-pregnan-18-al; 3alpha,11beta,21-Trihydroxy-20-oxo-5beta-pregnan-18-al; 11beta,21-Dihydroxy-5beta-pregnane-3,20-dione; Tetrahydrocorticosterone; 21-Hydroxy-5beta-pregnane-3,11,20-trione; 3alpha,21-Dihydroxy-5beta-pregnane-11,20-dione; 5beta-Pregnane-3,20-dione; Pregnanolone; Cortolone; Cortol; 3alpha,20alpha,21-Trihydroxy-5beta-pregnan-11-one; Pregnanediol; 21-Hydroxypregnenolone; 17alpha,21-Dihydroxypregnenolone; 11-Deoxycortisol; 11beta,17alpha,21-Trihydroxypregnenolone; 11-Dehydrocorticosterone; 21-Deoxycortisol; 11beta-Hydroxyprogesterone; 17alpha,20alpha-Dihydroxycholesterol; 20alpha-Hydroxycholesterol; 20alpha,22beta-Dihydroxycholesterol; 22(R)-Hydroxycholesterol; Estradiol-17beta 3-glucuronide; 16-Glucuronide-estriol; Estradiol-17beta 3-sulfate; 2-Methoxyestrone 3-sulfate; 2-Methoxyestradiol-17beta 3-sulfate; 2-Methoxy-estradiol-17beta 3-glucuronide; 2-Methoxyestrone 3-glucuronide; Estrone glucuronide; Testosterone glucuronide; Androsterone glucuronide; Etiocholan-3alpha-ol-17-one 3-glucuronide; Allopregnanolone; Allotetrahydrodeoxycorticosterone; 7alpha-Hydroxypregnenolone; Aldosterone hemiacetal; 5alpha-Dihydrodeoxycorticosterone; 5alpha-Pregnan-20alpha-ol-3-one; 5alpha-Pregnane-3alpha,20alpha-diol; Cholesterol sulfate; 3beta-Hydroxypregn-5-en-20-one sulfate; 7alpha-Hydroxydehydroepiandrosterone; 11beta,17beta-Dihydroxy-4-androsten-3-one; 5alpha-Pregnan-17alpha-ol-3,20-dione; 5alpha-Pregnane-3alpha,17alpha-diol-20-one

The pathway described above: Steroid hormone biosynthesis - Polyodon spathula (Mississippi paddlefish)
KEGG pathway pspa00140
Class: Metabolism > Lipid metabolism

Steroid hormones derived from cholesterol are a class of biologically active compounds in vertebrates. The cholesterol side-chain cleavage enzyme CYP11A1 catalyzes conversion of cholesterol, a C27 compound, to the first C21 steroid, pregnenolone, which is converted by a bifunctional enzyme complex to the gestagen hormone, progesterone. Pregnenolone and progesterone are the starting materials for the three groups of steroids: C21 steroids of glucocorticoids and mineralocorticoids, C19 steroids of androgens, and C18 steroids of estrogens. (i) Progesterone is converted by hydroxylations at carbons 21 and 11 to corticosterone, which is further modified by hydroxylation and oxydoreduction at carbon 18 to yield aldosterone, a mineralcorticoid. Cortisol, the main glucocorticoid, is formed from 17alpha-hydroxyprogesterone with 11-deoxycortisol as an intermediate. (ii) Male hormone testosterone is formed from pregnenolone by two pathways, delta5 pathway via dehydroepiandrosterone and delta4 pathway via androstenedione. The enzyme CYP17A1 is responsible for the 17,20 lyase and 17alpha-hydroxylase activities in respective pathways. (iii) Female hormones estrone and estradiol are formed from testosterone and 4-androstene-3,17-dione by oxidative removal of the C19 methyl group and subsequent aromatization of ring A. In addition to these three groups, recent studies show that there is another group, termed neurosteroids, synthesized in the brain rather than the peripheral endocrine gland.

Modules complete in this genome:
* Steroid hormone biosynthesis, cholesterol => pregnenolone => progesterone (M00107)
* C21-Steroid hormone biosynthesis, progesterone => cortisol/cortisone (M00109)
* C19/C18-Steroid hormone biosynthesis, pregnenolone => androstenedione => estrone (M00110)
* C19-Steroid hormone biosynthesis, pregnenolone => testosterone => dihydrotestosterone (M00976)

Related pathways:
* Steroid biosynthesis
